Glutathione biosynthesis in Advenella mimigardefordensis DPN7

Class: Sulfur metabolism. Proteins placed by automatic annotation (unreviewed entries).

Sub-pathway: glutathione from L-cysteine and L-glutamate
Step 1 of 2: glutamate--cysteine ligase (EC 6.3.2.2). Genes: gshA (MIM_c08820, W0P8B7)
  L-cysteine + L-glutamate + ATP = gamma-L-glutamyl-L-cysteine + ADP + phosphate + H(+) [RHEA:13285]
Step 2 of 2: glutathione synthase (EC 6.3.2.3). Genes: gshB (MIM_c21930, W0PC39)
  gamma-L-glutamyl-L-cysteine + glycine + ATP = glutathione + ADP + phosphate + H(+) [RHEA:13557]
